farnesene biosynthesis

Organism: Solanum melongena
Source: EggplantCyc enzyme list, placed on PMN pathways by enzyme name (computationally predicted pathway/genome database)

Reaction steps:
1. (2E,6E)-farnesyl diphosphate => (E,E)-α-farnesene + diphosphate (EC 4.2.3.46; RXN-8574)
   enzyme: (E,E)-alpha-farnesene synthase, encoded by SME2.5_01582.1_G00002.1, SME2.5_11102.1_G00002.1
2. (2E,6E)-farnesyl diphosphate => (E)-β-farnesene + diphosphate (EC 4.2.3.47; RXN-8422)
   no enzyme is linked to this step in the database
3. (2E,6E)-farnesyl diphosphate => (Z,E)-α-farnesene + diphosphate (EC 4.2.3; RXN-8931)
   no enzyme is linked to this step in the database
   follows step 1

Genes (2): SME2.5_01582.1_G00002.1, SME2.5_11102.1_G00002.1

Identifier: PWY-5725
Pathway class: Generation of Precursor Metabolites and Energy; Sesquiterpenoid Biosynthesis
Linked pathways: (2E,6E)-farnesyl diphosphate -> trans, trans-farnesyl diphosphate biosynthesis
Evidence in the reference record: experimental
References: PMID 15918888

Summary (from the reference record of this pathway):
Farnesenes are a group of closely related sesquiterpenoids and occur as α- and β- isomers. The α-farnesene can exist in four isomeric forms, (E,E)-α-farnesene, (E,Z), (Z,Z), and (Z,E)-α-farnesene, of these, the most abundant one is (E,E)-alpha;-farnesene. (E,E)-α-farnesene is produced by a number of plant tissues in response to herbivory, wounding, pathogen and general defense [PMID 15896363] and it is emitted as an attractant in codling moth and is a sex pheromone in mice [PMID 1798765]. There is also evidence for differential levels of α-farnesene emissions from the flowers of various ecotypes of Arabidopsis, but it is unclear whether this is the E,E or E,Z form of the compound [PMID 15918888]. (E)-β-farnesene is regarded as an alarm pheromone of aphids and wild potato (S. barthaultii) releases this compound from its trichomes as a defense against aphids. This compound can also be detected in the set of volatiles emitted from Arabidopsis flowers [PMID 15918888]. Biosynthesis of (E,E)-α-farnesene has been extensively studied in apples as they result in a serious physiological condition called scald, affecting the commercial aspects of fruit storage and saleability [PMID 14740213]. Accumulation of (E,E)-α-farnesene is in the the epidermal and hypodermal cell layers of fruits, and high levels are reported in the epicuticular coating of scald-susceptible apples during the first weeks of storage [PMID 14740213]. Farnesenes are synthesized via the mevalonate pathway I through trans, trans-farnesyl diphosphate biosynthesis and the final rate limiting enzyme (farnesene synthase) converts (2E,6E)-farnesyl diphosphate into farnesene.
